Organism: Desulfosporosinus acidiphilus SJ4. Proteins placed by automatic annotation (unreviewed entries).

Sub-pathway: S-adenosylmethioninamine from S-adenosyl-L-methionine
Step 1 of 1: adenosylmethionine decarboxylase (EC 4.1.1.50). Genes: speH (Desaci_1919, I4D522)
  S-adenosyl-L-methionine + H(+) = S-adenosyl 3-(methylsulfanyl)propylamine + CO2 [RHEA:15981]

Pathway: S-adenosylmethioninamine biosynthesis (amine and polyamine biosynthesis) in Desulfosporosinus acidiphilus SJ4.
